[NiFe] hydrogenase maturation in Roseibium album

Class: Protein modification. Proteins placed by automatic annotation (unreviewed entries).

Member. Genes: hypF (LA5096_06108, A0A0M7AVT2)
  C-terminal L-cysteinyl-[HypE protein] + carbamoyl phosphate + ATP + H2O = C-terminal S-carboxamide-L-cysteinyl-[HypE protein] + AMP + phosphate + diphosphate + H(+) [RHEA:55636]
